Organism: Rathayibacter oskolensis. Proteins placed by automatic annotation (unreviewed entries).

Member: D-alanine--D-alanine ligase (EC 6.3.2.4). Genes: ddl (SAMN06295885_1109, A0A1X7NEL3), ddl (SAMN06295885_3228, A0A1X7PEM8)
  2 D-alanine + ATP = D-alanyl-D-alanine + ADP + phosphate + H(+) [RHEA:11224]
Member: UDP-N-acetylmuramate dehydrogenase (EC 1.3.1.98). Genes: murB (SAMN06295885_2560, A0A1X7P3W6)
  UDP-N-acetyl-alpha-D-muramate + NADP(+) = UDP-N-acetyl-3-O-(1-carboxyvinyl)-alpha-D-glucosamine + NADPH + H(+) [RHEA:12248]
Member: glutamate racemase (EC 5.1.1.3). Genes: murI (SAMN06295885_2859, A0A1X7P8V8)
  L-glutamate = D-glutamate [RHEA:12813]
Member: UDP-N-acetylmuramoyl-L-alanine--D-glutamate ligase (EC 6.3.2.9). Genes: murD (SAMN06295885_1725, A0A1X7NQR0)
  UDP-N-acetyl-alpha-D-muramoyl-L-alanine + D-glutamate + ATP = UDP-N-acetyl-alpha-D-muramoyl-L-alanyl-D-glutamate + ADP + phosphate + H(+) [RHEA:16429]
Member: UDP-N-acetylglucosamine 1-carboxyvinyltransferase (EC 2.5.1.7). Genes: murA (SAMN06295885_1106, A0A1X7NCF1)
  phosphoenolpyruvate + UDP-N-acetyl-alpha-D-glucosamine = UDP-N-acetyl-3-O-(1-carboxyvinyl)-alpha-D-glucosamine + phosphate [RHEA:18681]
Member: UDP-N-acetylmuramate--L-alanine ligase (EC 6.3.2.8). Genes: murC (SAMN06295885_1722, A0A1X7NS09)
  UDP-N-acetyl-alpha-D-muramate + L-alanine + ATP = UDP-N-acetyl-alpha-D-muramoyl-L-alanine + ADP + phosphate + H(+) [RHEA:23372]
Member: UDP-N-acetylmuramoyl-tripeptide--D-alanyl-D-alanine ligase (EC 6.3.2.10). Genes: murF (SAMN06295885_1727, A0A1X7NPW5)
  D-alanyl-D-alanine + UDP-N-acetyl-alpha-D-muramoyl-L-alanyl-gamma-D-glutamyl-meso-2,6-diaminopimelate + ATP = UDP-N-acetyl-alpha-D-muramoyl-L-alanyl-gamma-D-glutamyl-meso-2,6-diaminopimeloyl-D-alanyl-D-alanine + ADP + phosphate + H(+) [RHEA:28374]
Member: phospho-N-acetylmuramoyl-pentapeptide-transferase (EC 2.7.8.13). Genes: mraY (SAMN06295885_1726, A0A1X7NR74)
  UDP-N-acetyl-alpha-D-muramoyl-L-alanyl-gamma-D-glutamyl-meso-2,6-diaminopimeloyl-D-alanyl-D-alanine + di-trans,octa-cis-undecaprenyl phosphate = di-trans,octa-cis-undecaprenyl diphospho-N-acetyl-alpha-D-muramoyl-L-alanyl-D-glutamyl-meso-2,6-diaminopimeloyl-D-alanyl-D-alanine + UMP [RHEA:28386]
Member: undecaprenyldiphospho-muramoylpentapeptide beta-N-acetylglucosaminyltransferase (EC 2.4.1.227). Genes: murG (SAMN06295885_1723, A0A1X7NS27)
  di-trans,octa-cis-undecaprenyl diphospho-N-acetyl-alpha-D-muramoyl-L-alanyl-D-glutamyl-meso-2,6-diaminopimeloyl-D-alanyl-D-alanine + UDP-N-acetyl-alpha-D-glucosamine = di-trans,octa-cis-undecaprenyl diphospho-[N-acetyl-alpha-D-glucosaminyl-(1->4)]-N-acetyl-alpha-D-muramoyl-L-alanyl-D-glutamyl-meso-2,6-diaminopimeloyl-D-alanyl-D-alanine + UDP + H(+) [RHEA:31227]
Member: lipid II isoglutaminyl synthase (glutamine-hydrolyzing) (EC 6.3.5.13); glutaminase (EC 3.5.1.2). Genes: gatD (SAMN06295885_1425, A0A1X7NJ98)
  beta-D-GlcNAc-(1->4)-Mur2Ac(oyl-L-Ala-gamma-D-Glu-L-Lys-D-Ala-D-Ala)-di-trans,octa-cis-undecaprenyl diphosphate + L-glutamine + ATP + H2O = beta-D-GlcNAc-(1->4)-Mur2Ac(oyl-L-Ala-D-isoglutaminyl-L-Lys-D-Ala-D-Ala)-di-trans,octa-cis-undecaprenyl diphosphate + L-glutamate + ADP + phosphate + H(+) [RHEA:57928]
  L-glutamine + H2O = L-glutamate + NH4(+) [RHEA:15889]
Member: lipid II isoglutaminyl synthase (glutamine-hydrolyzing) (EC 6.3.5.13). Genes: murT (SAMN06295885_1424, A0A1X7NJ89)
  beta-D-GlcNAc-(1->4)-Mur2Ac(oyl-L-Ala-gamma-D-Glu-L-Lys-D-Ala-D-Ala)-di-trans,octa-cis-undecaprenyl diphosphate + L-glutamine + ATP + H2O = beta-D-GlcNAc-(1->4)-Mur2Ac(oyl-L-Ala-D-isoglutaminyl-L-Lys-D-Ala-D-Ala)-di-trans,octa-cis-undecaprenyl diphosphate + L-glutamate + ADP + phosphate + H(+) [RHEA:57928]
  beta-D-GlcNAc-(1->4)-Mur2Ac(oyl-L-Ala-gamma-D-Glu-L-Lys-D-Ala-D-Ala)-di-trans,octa-cis-undecaprenyl diphosphate + ATP = beta-D-GlcNAc-(1->4)-Mur2Ac(oyl-L-Ala-gamma-D-O-P-Glu-L-Lys-D-Ala-D-Ala)-di-trans,octa-cis-undecaprenyl diphosphate + ADP [RHEA:59488]
  beta-D-GlcNAc-(1->4)-Mur2Ac(oyl-L-Ala-gamma-D-O-P-Glu-L-Lys-D-Ala-D-Ala)-di-trans,octa-cis-undecaprenyl diphosphate + NH4(+) = beta-D-GlcNAc-(1->4)-Mur2Ac(oyl-L-Ala-D-isoglutaminyl-L-Lys-D-Ala-D-Ala)-di-trans,octa-cis-undecaprenyl diphosphate + phosphate + H(+) [RHEA:57932]
Other members. Genes: murE (SAMN06295885_0424, A0A1X7N1V9), murE (SAMN06295885_1728, A0A1X7NQS9), murE (SAMN06295885_2402, A0A1X7P3R3)

Pathway: peptidoglycan biosynthesis (cell wall biogenesis) in Rathayibacter oskolensis.
